Chorismate biosynthesis in Psychrobacter piscatorii

Class: Metabolic intermediate biosynthesis. Proteins placed by automatic annotation (unreviewed entries).

Sub-pathway: chorismate from D-erythrose 4-phosphate and phosphoenolpyruvate
Step 1 of 7: 3-deoxy-7-phosphoheptulonate synthase (EC 2.5.1.54). Genes: AS194_12265 (A0A0T6DN69)
  D-erythrose 4-phosphate + phosphoenolpyruvate + H2O = 7-phospho-2-dehydro-3-deoxy-D-arabino-heptonate + phosphate [RHEA:14717]
Step 2 of 7: 3-dehydroquinate synthase (EC 4.2.3.4). Genes: aroB (AS194_12650, A0A0T6DMS0)
  7-phospho-2-dehydro-3-deoxy-D-arabino-heptonate = 3-dehydroquinate + phosphate [RHEA:21968]
Step 3 of 7: 3-dehydroquinate dehydratase (EC 4.2.1.10). Genes: aroQ (AS194_05710, A0A0T6DTC9)
  3-dehydroquinate = 3-dehydroshikimate + H2O [RHEA:21096]
Step 4 of 7: shikimate dehydrogenase (NADP(+)) (EC 1.1.1.25). Genes: aroE (AS194_08905, A0A0T6DR67)
  shikimate + NADP(+) = 3-dehydroshikimate + NADPH + H(+) [RHEA:17737]
Step 5 of 7: shikimate kinase (EC 2.7.1.71). Genes: aroK (AS194_12655, A0A0T6DP76)
  shikimate + ATP = 3-phosphoshikimate + ADP + H(+) [RHEA:13121]
Step 6 of 7: 3-phosphoshikimate 1-carboxyvinyltransferase (EC 2.5.1.19). Genes: aroA (AS194_06395, A0A0T6DSX3)
  3-phosphoshikimate + phosphoenolpyruvate = 5-O-(1-carboxyvinyl)-3-phosphoshikimate + phosphate [RHEA:21256]
Step 7 of 7: chorismate synthase (EC 4.2.3.5). Genes: aroC (AS194_00870, A0A0T6DTB5)
  5-O-(1-carboxyvinyl)-3-phosphoshikimate = chorismate + phosphate [RHEA:21020]
